DNA replication in Neogobius melanostomus

Class: Genetic information processing. Proteins placed by automatic annotation (unreviewed entries).

Member: ribonucleoside-diphosphate reductase (EC 1.17.4.1). Genes: ENSNMLG00000003041.1 (A0A8C6SBR8)
  a 2'-deoxyribonucleoside 5'-diphosphate + [thioredoxin]-disulfide + H2O = a ribonucleoside 5'-diphosphate + [thioredoxin]-dithiol [RHEA:23252]
